# Folate biosynthesis - Ehrlichia sennetsu
KEGG pathway nse00790
Organism: Ehrlichia sennetsu (Prokaryotes > Bacteria > Alphaproteobacteria > Ehrlichia)
Projected from a reference pathway through KEGG orthologs, so not all of it need apply to this organism.
Class: Metabolism > Metabolism of cofactors and vitamins

Tetrahydrofolate biosynthesis, GTP => THF (module M00126, partly present)
Step 1: GTP => Formamidopyrimidine nucleoside triphosphate. GTP + H2O <=> Formamidopyrimidine nucleoside triphosphate (R00428, EC 3.5.4.16). Catalysed by GTP cyclohydrolase IA: folE (NSE_0587).
Step 2: Formamidopyrimidine nucleoside triphosphate => 2,5-Diaminopyrimidine nucleoside triphosphate. Formamidopyrimidine nucleoside triphosphate + H2O <=> 2,5-Diaminopyrimidine nucleoside triphosphate + Formate (R05046, EC 3.5.4.16). Catalysed by GTP cyclohydrolase IA: folE.
Step 3: 2,5-Diaminopyrimidine nucleoside triphosphate <=> 2,5-Diamino-6-(5'-triphosphoryl-3',4'-trihydroxy-2'-oxopentyl)-amino-4-oxopyrimidine (R05048, EC 3.5.4.16). Catalysed by GTP cyclohydrolase IA: folE.
Step 4: 2,5-Diamino-6-(5'-triphosphoryl-3',4'-trihydroxy-2'-oxopentyl)-amino-4-oxopyrimidine => 7,8-Dihydroneopterin 3'-triphosphate. 7,8-Dihydroneopterin 3'-triphosphate + H2O <=> 2,5-Diamino-6-(5'-triphosphoryl-3',4'-trihydroxy-2'-oxopentyl)-amino-4-oxopyrimidine (R04639, EC 3.5.4.16). Catalysed by GTP cyclohydrolase IA: folE.
Step 5: 7,8-Dihydroneopterin 3'-triphosphate => Dihydroneopterin phosphate. Reaction R04638. No gene is listed for this step.
Step 6: Dihydroneopterin phosphate => 7,8-Dihydroneopterin. Reaction R04621. No gene is listed for this step.
Step 7: 7,8-Dihydroneopterin => 6-(Hydroxymethyl)-7,8-dihydropterin. 7,8-Dihydroneopterin <=> Glycolaldehyde + 6-(Hydroxymethyl)-7,8-dihydropterin (R03504, EC 4.1.2.25). Catalysed by 7,8-dihydroneopterin aldolase/epimerase/oxygenase: NSE_0501.
Step 8: 6-(Hydroxymethyl)-7,8-dihydropterin => 6-Hydroxymethyl-7,8-dihydropterin diphosphate. ATP + 6-(Hydroxymethyl)-7,8-dihydropterin <=> AMP + 6-Hydroxymethyl-7,8-dihydropterin diphosphate (R03503, EC 2.7.6.3). Catalysed by 2-amino-4-hydroxy-6-hydroxymethyldihydropteridine diphosphokinase: folK (NSE_0486).
Step 9: From the product of step 7: 6-(Hydroxymethyl)-7,8-dihydropterin => Dihydropteroate. 6-(Hydroxymethyl)-7,8-dihydropterin + 4-Aminobenzoate <=> Dihydropteroate + H2O (R03066, EC 2.5.1.15). Catalysed by dihydropteroate synthase: folP (NSE_0485).
Step 10: From the product of step 8: 6-Hydroxymethyl-7,8-dihydropterin diphosphate => Dihydropteroate. 6-Hydroxymethyl-7,8-dihydropterin diphosphate + 4-Aminobenzoate <=> Diphosphate + Dihydropteroate (R03067, EC 2.5.1.15). Catalysed by dihydropteroate synthase: folP.
Step 11: Dihydropteroate => Dihydrofolate. ATP + Dihydropteroate + L-Glutamate <=> ADP + Orthophosphate + Dihydrofolate (R02237, EC 6.3.2.12, 6.3.2.17). Catalysed by dihydrofolate synthase / folylpolyglutamate synthase: folC (NSE_0715).
Step 12: Dihydrofolate <=> Tetrahydrofolate. Reaction R00936 or R00939. No gene is listed for this step.

Further reactions
GTP => 2,5-Diamino-6-(5-phospho-D-ribosylamino)pyrimidin-4(3H)-one. GTP + 4 H2O <=> Formate + 2,5-Diamino-6-(5-phospho-D-ribosylamino)pyrimidin-4(3H)-one + 2 Orthophosphate (R00425, EC 3.5.4.25). Catalysed by GTP cyclohydrolase II: ribA (NSE_0745).
7,8-Dihydroneopterin => 7,8-Dihydroxanthopterin. 7,8-Dihydroneopterin + Oxygen <=> 7,8-Dihydroxanthopterin + Formate + Glycolaldehyde (R11037, EC 1.13.11.81). Catalysed by 7,8-dihydroneopterin aldolase/epimerase/oxygenase: NSE_0501.
7,8-Dihydroneopterin <=> 7,8-Dihydromonapterin (R11073, EC 5.1.99.8). Catalysed by 7,8-dihydroneopterin aldolase/epimerase/oxygenase: NSE_0501.
Tetrahydrofolate <=> THF-L-glutamate. ATP + Tetrahydrofolate + L-Glutamate <=> ADP + Orthophosphate + THF-L-glutamate (R00942, EC 6.3.2.17). Catalysed by dihydrofolate synthase / folylpolyglutamate synthase: folC.
THF-polyglutamate <=> THF-polyglutamate. ATP + THF-polyglutamate(n) + L-Glutamate <=> ADP + Orthophosphate + THF-polyglutamate(n+1) (R04241, EC 6.3.2.17). Catalysed by dihydrofolate synthase / folylpolyglutamate synthase: folC.
